# External stimuli response > damage > elicitor peptide precursor (proPEP)

Organism: Eucalyptus grandis
Source: MapMan bin assignment (PLAZA 5.0)

Genes assigned to this bin (2):
- LOC104418203 (uncharacterized LOC104418203)
- Eucgr.F02640

Identifier: 26.8.1
Parent bin: External stimuli response > damage
